Protein export - Vairimorpha necatrix
KEGG pathway vnx03060
Organism: Vairimorpha necatrix (Eukaryotes > Fungi > Fungi incertae sedis > Microsporidia)
Genes are placed on KEGG's reference pathway by orthology. The organism may not use every step.
Only part of this genome's gene assignments is listed here.
Class: Genetic Information Processing > Folding, sorting and degradation

[Genes]
  VNE69_05171: protein translocase SEC61 complex gamma subunit [K07342]
  VNE69_11074: signal peptidase complex subunit 1 [K12946; EC 3.4.-.-]
  VNE69_03086: signal peptidase complex subunit 3 (SPCS3) [K12948; EC 3.4.-.-]
